Proline degradation in Acidocella MX-AZ03

Genome GCF_027626035.1 (Alphaproteobacteria); 1 of 2 orthologous groups present.

- AdhE, Succinate-semialdehyde dehydrogenase (COG1012; EC 1.2.1.16): GT370_RS03455 (WP_270183902.1, 492 aa), GT370_RS03540 (WP_051060200.1, 490 aa), GT370_RS10795 (WP_008494630.1, 512 aa), GT370_RS16005 (WP_008494850.1, 510 aa), GT370_RS19170 (WP_008495372.1, 497 aa), GT370_RS20415 (WP_008495586.1, 475 aa)
  (1) succinate semialdehyde + NADP(+) + H2O = succinate + NADPH + 2 H(+). (2) succinate semialdehyde + NAD(+) + H2O = succinate + NADH + 2 H(+)
Not found in this genome: PutA (COG0506)
